Pathway: Naphthalene degradation - Desulfoferula mesophila
KEGG pathway dmp00626
Organism: Desulfoferula mesophila (Prokaryotes > Bacteria > Thermodesulfobacteriota > Desulfoferula)
Derived from the reference map by orthology, which does not show that the pathway is active here.
Class: Metabolism > Xenobiotics biodegradation and metabolism

[Reactions]
  1-Hydroxymethylnaphthalene => 1-Naphthaldehyde. 1-Hydroxymethylnaphthalene + NAD+ <=> 1-Naphthaldehyde + NADH + H+ (R06917, EC 1.1.1.1). Catalysed by S-(hydroxymethyl)glutathione dehydrogenase / alcohol dehydrogenase: flhA (FAK_18410).
  (2-Naphthyl)methanol => 2-Naphthaldehyde. (2-Naphthyl)methanol + NAD+ <=> 2-Naphthaldehyde + NADH + H+ (R06927, EC 1.1.1.1). Catalysed by S-(hydroxymethyl)glutathione dehydrogenase / alcohol dehydrogenase: flhA.
